Pathway: Cell cycle - Caulobacter - Lentibacter algarum
KEGG pathway lalg04112
Organism: Lentibacter algarum (Prokaryotes > Bacteria > Alphaproteobacteria > Lentibacter)
Genes are placed on KEGG's reference pathway by orthology. The organism may not use every step.
Class: Cellular Processes > Cell growth and death

Cell cycle progression of Caulobacter crescentus is implemented by an elaborate transcriptional regulatory network. During the life cycle, Caulobacter divides asymmetrically producing two distinct cell types with specialized development programs. The sessile stalked cell immediately initiates a new round of division cycle, whereas the motile swarmer cell remains in the G1 phase for a defined interval before differentiating into the stalked cell and entering into the S phase. The division process is centered around three master regulator proteins, DnaA, GcrA, and CtrA. DnaA and GcrA together drive the synthesis of proteins needed to complete DNA replication. CtrA controls the transcription of a diverse group of genes, which are required for essential morphological, metabolic, and cell cycle events.

## Interactions and regulation (reference wiring, genes placed by orthology)
* dnaA induces expression of gcrA and dnaB.
* gcrA induces expression of ctrA.
* gcrA represses expression of dnaB.
* ctrA induces expression of ftsQ, LentiSH36_01682 [ftsZ], ftsA, ftsw, murG, babI and pleD_1.
* LentiSH36_01298 [chpT] activates ctrA by phosphorylation.
* lon inhibits babI.
* The complex of clpP_1/clpP_2 + clpX inhibits ctrA.

## Genes
* lon (LentiSH36_01440): ATP-dependent protease La [K01338; EC 3.4.21.53]
* clpP_1 (LentiSH36_00639): ATP-dependent Clp protease proteolytic subunit [K01358; EC 3.4.21.92]
* clpP_2 (LentiSH36_01014): ATP-dependent Clp protease proteolytic subunit [K01358; EC 3.4.21.92]
* dnaA (LentiSH36_00001): chromosomal replication initiator protein DnaA [K02313]
* dnaB (LentiSH36_01470): replicative DNA helicase DnaB [K02314; EC 5.6.2.3]
* pleD_1 (LentiSH36_00326): response regulator PleD [K02488; EC 2.7.7.65]
* murG (LentiSH36_01691): UDP-N-acetylglucosamine--N-acetylmuramyl-(pentapeptide) pyrophosphoryl-undecaprenol N-acetylglucosamine transferase MurG [K02563; EC 2.4.1.227]
* LentiSH36_01682: cell division protein FtsZ [K03531]
* clpX (LentiSH36_01015): ATP-dependent Clp protease ATP-binding subunit ClpX [K03544]
* ftsw (LentiSH36_01692): cell division protein ftsW [K03588; EC 2.4.99.28]
* ftsQ (LentiSH36_01686): putative cell division protein FtsQ [K03589]
* ftsA (LentiSH36_01685): celldivision protein FtsA [K03590]
* LentiSH36_01341: peptidase M50 [K11749; EC 3.4.24.-]
* babI (LentiSH36_02702): modification methylase BabI [K13581; EC 2.1.1.72]
* gcrA (LentiSH36_00111): GcrA cell cycle regulator [K13583]
* ctrA (LentiSH36_01158): cell cycle response regulator [K13584]
* LentiSH36_01298: hypothetical protein [K13588]
